Organism: Paenibacillus lentus. Proteins placed by automatic annotation (unreviewed entries).

Sub-pathway: L-valine from pyruvate
Step 1 of 4: acetolactate synthase (EC 2.2.1.6). Genes: ilvB (EIM92_08085, A0A3S8RSS5), ilvB (EIM92_20330, A0A3S8RZC9), ilvN (EIM92_20325, A0A3S8S1P1)
  2 pyruvate + H(+) = (2S)-2-acetolactate + CO2 [RHEA:25249]
Step 2 of 4: ketol-acid reductoisomerase (NADP(+)) (EC 1.1.1.86); ketol-acid reductoisomerase [NAD(P)(+)] (EC 1.1.1.383). Genes: ilvC (EIM92_20320, A0A3S8RZA1)
  (2R)-2,3-dihydroxy-3-methylbutanoate + NADP(+) = (2S)-2-acetolactate + NADPH + H(+) [RHEA:22068]
  (2R,3R)-2,3-dihydroxy-3-methylpentanoate + NADP(+) = (S)-2-ethyl-2-hydroxy-3-oxobutanoate + NADPH + H(+) [RHEA:13493]
Step 3 of 4: dihydroxy-acid dehydratase (EC 4.2.1.9). Genes: ilvD (EIM92_10820, A0A3S8RUW8)
  (2R,3R)-2,3-dihydroxy-3-methylpentanoate = (S)-3-methyl-2-oxopentanoate + H2O [RHEA:27694]
  (2R)-2,3-dihydroxy-3-methylbutanoate = 3-methyl-2-oxobutanoate + H2O [RHEA:24809]
Step 4 of 4: branched-chain-amino-acid transaminase (EC 2.6.1.42). Genes: EIM92_14805 (A0A3Q8S5C5)
  L-leucine + 2-oxoglutarate = 4-methyl-2-oxopentanoate + L-glutamate [RHEA:18321]
  L-valine + 2-oxoglutarate = 3-methyl-2-oxobutanoate + L-glutamate [RHEA:24813]
  L-isoleucine + 2-oxoglutarate = (S)-3-methyl-2-oxopentanoate + L-glutamate [RHEA:24801]
Step 4 of 4: branched-chain-amino-acid transaminase (EC 2.6.1.42). Genes: ilvE (EIM92_10315, A0A3S8RUP8)
  L-isoleucine + 2-oxoglutarate = (S)-3-methyl-2-oxopentanoate + L-glutamate [RHEA:24801]
  L-leucine + 2-oxoglutarate = 4-methyl-2-oxopentanoate + L-glutamate [RHEA:18321]
  L-valine + 2-oxoglutarate = 3-methyl-2-oxobutanoate + L-glutamate [RHEA:24813]

Pathway: L-valine biosynthesis (amino-acid biosynthesis) in Paenibacillus lentus.
